Organism: Tarenaya hassleriana
Source: MapMan bin assignment (PLAZA 5.0)

Genes assigned to this bin (2):
- THA.LOC104806114
- THA.LOC104824644

MapMan bin: RNA biosynthesis > RNA polymerase II-dependent transcription > RNA polymerase-II phosphorylation/dephosphorylation > group-III phosphatase
Identifier: 15.3.2.4
Parent bin: RNA biosynthesis > RNA polymerase II-dependent transcription > RNA polymerase-II phosphorylation/dephosphorylation
